Acetyl-CoA biosynthesis in Sandaracinus amylolyticus

Class: Metabolic intermediate biosynthesis. Proteins placed by automatic annotation (unreviewed entries).

Sub-pathway: acetyl-CoA from acetate
Step 1 of 2: acetate kinase (EC 2.7.2.1). Genes: ackA (DB32_008920, A0A0F6WAV8)
  acetate + ATP = acetyl phosphate + ADP [RHEA:11352]
